Sphingolipid metabolism in unclassified RF39 Mollicutes (metagenomic species pangenome msp_1328)
Subsystem of Gut microbiome atlas model msp_1328, a genome-scale metabolic model of unclassified RF39 Mollicutes (metagenomic species pangenome msp_1328). It holds 5 reactions.
The model file names no subsystems; reactions are grouped by the subsystem or pathway that their identifiers have in BiGG, VMH, KEGG or MetaCyc, so a group may be only a fragment of its pathway.

- H2O + LacCer -> beta D-Galactose + Glucocerebroside in the cytosol. beta-D-Galactosyl-1,4-beta-D-glucosylceramide galactohydrolase (EC 3.2.1.23), no gene assigned.
- H2O + Glucocerebroside -> D-Glucose + Ceramide in the cytosol. D-Glucosyl-N-acylsphingosine glucohydrolase (EC 3.2.1.45), no gene assigned.
- H2O + GM4 -> Neu5Ac + Cerebroside in the cytosol. Acylneuraminyl hydrolase (EC 3.2.1.18), no gene assigned.
- H2O + LacCer -> Galactose + Glucocerebroside in the cytosol. beta-D-Galactosyl-1,4-beta-D-glucosylceramide galactohydrolase (EC 3.2.1.23), no gene assigned.
- H2O + Digalactosylceramide -> Galactose + Cerebroside in the cytosol. Digalactosylceramide galactohydrolase (EC 3.2.1.22), no gene assigned.